Microcella sp. MMS21-STM26

Carbohydrate-active enzymes of this genome, by CAZy family (locus or protein name [GenBank protein]).
Taxonomy ID: 2994972
Lineage: cellular organisms; Bacteria; Bacillati; Actinomycetota; Actinomycetes; Micrococcales; Microbacteriaceae; Microcella; unclassified Microcella
Glycoside Hydrolases (GH) in 31 proteins; GlycosylTransferases (GT) in 29 proteins; Carbohydrate Esterases (CE) in 2 proteins; Carbohydrate-Binding Modules (CBM) in 8 proteins

GH1 (2): OVN20_00970 [WAB84182.1]; OVN20_03830 [WAB84708.1]
GH2 (1): OVN20_05435 [WAB84994.1]
GH3 (1): OVN20_03525 [WAB84650.1]
GH5 (1): OVN20_06060 [WAB85111.1]
GH10 (1): OVN20_03530 [WAB84651.1]
GH13 (5): OVN20_07230 (GlgX) [WAB82907.1]; OVN20_10240 (TreS) [WAB83434.1]; OVN20_02370 (TreY) [WAB84438.1]; OVN20_12310 [WAB83802.1]; OVN20_01185 [WAB84218.1]
GH13+CBM48+GH13 (1): OVN20_01340 (PulA) [WAB84247.1]
GH14 (1): OVN20_00540 [WAB84105.1]
GH15 (1): OVN20_10910 [WAB83553.1]
GH18+CBM5+CBM5 (1): OVN20_06065 [WAB85112.1]
GH26 (1): OVN20_02885 [WAB84529.1]
GH26+CBM23+CBM23 (1): OVN20_05415 [WAB84990.1]
GH36 (1): OVN20_10275 [WAB83441.1]
GH38 (1): OVN20_01965 [WAB84363.1]
GH42 (2): OVN20_05610 [WAB85028.1]; OVN20_10295 [WAB83444.1]
GH51 (1): OVN20_00940 [WAB84177.1]
GH81 (1): OVN20_01905 [WAB84351.1]
GH113 (1): OVN20_05440 [WAB84995.1]
GH136 (1): OVN20_05585 [WAB85023.1]
GH176 (1): OVN20_01835 [WAB84337.1]
GT2 (9): OVN20_06955 [WAB82856.1]; OVN20_08925 [WAB83209.1]; OVN20_01915 [WAB84353.1]; OVN20_00090 [WAB84021.1]; OVN20_06070 [WAB85113.1]; OVN20_10470 [WAB83475.1]; OVN20_09675 [WAB83332.1]; OVN20_00200 [WAB84042.1]; OVN20_04860 [WAB85271.1]
GT4 (10): OVN20_09260 [WAB83264.1]; OVN20_00120 [WAB84026.1]; OVN20_02285 [WAB84422.1]; OVN20_10250 [WAB83436.1]; OVN20_00195 [WAB84041.1]; OVN20_00115 [WAB84025.1]; OVN20_00240 (fragment) [WAB84050.1]; OVN20_00235 (fragment) [WAB84049.1]; OVN20_10220 (GlgA) [WAB83430.1]; OVN20_04070 [WAB84751.1]
GT4+GT4 (1): OVN20_00150 (fragment) [WAB84032.1]
GT20 (1): OVN20_13255 (OtsA) [WAB83977.1]
GT28 (1): OVN20_10760 (MurG) [WAB83529.1]
GT35 (1): OVN20_07215 (GlgP) [WAB82904.1]
GT39 (1): OVN20_06090 [WAB85117.1]
GT51 (1): OVN20_05075 [WAB84929.1]
GT119 (2): OVN20_02775 [WAB84511.1]; OVN20_10765 (FtsW) [WAB83530.1]
GTnc (2): OVN20_03490 [WAB84643.1]; OVN20_00050 [WAB84014.1]
CE7 (1): OVN20_05455 [WAB84998.1]
CE9 (1): OVN20_04980 (NagA) [WAB84914.1]
CBM11+CBM11+GH16 (1): OVN20_01840 [WAB84338.1]
CBM48+GH13 (3): OVN20_07205 (GlgB) [WAB82903.1]; OVN20_02365 (TreZ) [WAB84437.1]; OVN20_02375 (GlgX) [WAB84439.1]
CBM50+CBM50+GH184 (1): OVN20_10825 [WAB83541.1]